Protein biosynthesis > ribosome biogenesis > large ribosomal subunit (LSU) > LSU proteome > component RPP1
Spirodela polyrhiza, MapMan bin assignment (MapMan store resource 545)

Identifier: 17.1.2.1.46
Parent bin: Protein biosynthesis > ribosome biogenesis > large ribosomal subunit (LSU) > LSU proteome

Genes assigned to this bin (4):
- spipo16g0023700
- spipo1g0058000
- spipo17g0031800
- spipo3g0106900
